One subsystem of KBase model GCF_000015265.1, a genome-scale metabolic model of Nocardioides sp. JS614: 35 reactions and 31 genes.
The model file names no subsystems; reactions are grouped by the subsystem or pathway that their identifiers have in BiGG, VMH, KEGG or MetaCyc, so a group may be only a fragment of its pathway.

1. Uroporphyrinogen I carboxy-lyase, EC 4.1.1.37
   4 H+ + UroporphyrinogenI <=> 4 CO2 + CoproporphyrinogenI  (cytosol)
   Genes: NOCA_RS20070
   KEGG R04972

2. S-Adenosyl-L-methionine:precorrin-4 C20-methyltransferase, EC 2.1.1.130
   S-Adenosyl-L-methionine + Precorrin 2 <=> S-Adenosyl-homocysteine + H+ + Precorrin 3A  (cytosol)
   Genes: NOCA_RS18745 and NOCA_RS16125
   KEGG R03948

3. Precorrin 5 <=> Precorrin 6X, EC 2.1.1.152
   H2O + S-Adenosyl-L-methionine + Precorrin 5 <=> S-Adenosyl-homocysteine + Acetate + 2 H+ + Precorrin 6A  (cytosol)
   Genes: NOCA_RS16060
   KEGG R05219

4. cobalt-precorrin-4 methyltransferase, EC 2.1.1.133
   S-Adenosyl-L-methionine + Cobalt-precorrin 4 <=> S-Adenosyl-homocysteine + H+ + Cobalt-precorrin 5  (cytosol)
   Genes: NOCA_RS18740 and NOCA_RS16120
   KEGG R05810

5. S-adenosyl-L-methionine:precorrin-4 C11 methyltransferase, EC 2.1.1.133
   S-Adenosyl-L-methionine + Precorrin 4 <=> S-Adenosyl-homocysteine + H+ + Precorrin 5  (cytosol)
   Genes: NOCA_RS18740 and NOCA_RS16120
   KEGG R05181

6. S-Adenosyl-L-methionine:precorrin-3B C17-methyltransferase, EC 2.1.1.131
   S-Adenosyl-L-methionine + Precorrin 3B <=> S-Adenosyl-homocysteine + 2 H+ + Precorrin 4  (cytosol)
   Genes: NOCA_RS18745 and NOCA_RS16125
   KEGG R05180

7. precorrin-3B C17-methyltransferase, EC 2.1.1.131
   S-Adenosyl-L-methionine + Cobalt-precorrin 3 <=> S-Adenosyl-homocysteine + Cobalt-precorrin 4  (cytosol)
   Genes: NOCA_RS18745 and NOCA_RS16125
   KEGG R05809

8. 5-aminolevulinate hydro-lyase (adding 5-aminolevulinate and cyclizing; porphobilinogen-forming), EC 4.2.1.24
   2 5-Aminolevulinate => 2 H2O + H+ + Porphobilinogen  (cytosol)
   Genes: NOCA_RS03925
   KEGG R00036

9. porphobilinogen:(4-[2-carboxyethyl]-3-[carboxymethyl]pyrrol-2-yl)methyltransferase (hydrolysing), EC 2.5.1.61, 4.3.1.8
   H2O + 4 Porphobilinogen => 4 NH3 + Hydroxymethylbilane  (cytosol)
   Genes: NOCA_RS03915
   KEGG R00084

10. Hydroxymethylbilane hydro-lyase(cyclizing), EC 4.2.1.75
   Hydroxymethylbilane <=> H2O + UroporphyrinogenIII  (cytosol)
   Genes: NOCA_RS03920
   KEGG R03165

11. Uroporphyrinogen-III carboxy-lyase, EC 4.1.1.37
   4 H+ + UroporphyrinogenIII <=> 4 CO2 + CoproporphyrinogenIII  (cytosol)
   Genes: NOCA_RS20070
   KEGG R03197

12. Coproporphyrinogen:oxygen oxidoreductase(decarboxylating), EC 1.3.3.3
   O2 + 2 H+ + CoproporphyrinogenIII <=> 2 H2O + 2 CO2 + ProtoporphyrinogenIX  (cytosol)
   Genes: NOCA_RS11030
   KEGG R03220

13. Protoporphyrinogen-IX:oxygen oxidoreductase, EC 1.3.3.4
   3 O2 + 2 ProtoporphyrinogenIX <=> 6 H2O + 2 Protoporphyrin  (cytosol)
   Genes: NOCA_RS20060 and NOCA_RS08645
   KEGG R03222

14. protoheme ferro-lyase (protoporphyrin-forming), EC 4.99.1.1
   Protoporphyrin + Fe2+ <=> Heme + 2 H+  (cytosol)
   Genes: NOCA_RS16230
   KEGG R00310

15. protoheme IX farnesyltransferase, EC 2.5.1.-
   H2O + Heme + Farnesyldiphosphate <=> PPi + H+ + hemeO  (cytosol)
   Genes: NOCA_RS14360
   KEGG R07411

16. L-threonine-O-3-phosphate carboxy-lyase, EC 4.1.1.81
   H+ + L-Threonine phosphate => CO2 + (R)-1-Aminopropan-2-yl phosphate  (cytosol)
   Genes: NOCA_RS16100
   KEGG R06530

17. adenosylcobyric acid:(R)-1-aminopropan-2-yl phosphate ligase, EC 6.3.1.10
   ATP + (R)-1-Aminopropan-2-yl phosphate + Adenosylcobyric acid <=> ADP + Phosphate + H+ + Adenosyl cobinamide phosphate  (cytosol)
   Genes: NOCA_RS16090
   KEGG R06529

18. Adenosyl cobinamide kinase, EC 2.7.1.156
   ATP + Adenosyl cobinamide <=> ADP + H+ + Adenosyl cobinamide phosphate  (cytosol)
   Genes: NOCA_RS14200
   KEGG R05221

19. Adenosyl cobinamide phosphate guanyltransferase, EC 2.7.7.62
   GTP + Adenosyl cobinamide phosphate <=> PPi + H+ + Adenosylcobinamide-GDP  (cytosol)
   Genes: NOCA_RS14200
   KEGG R05222

20. Adenosylcobalamin 5'-phosphate synthase, EC 2.7.8.26
   alpha-Ribazole + Adenosylcobinamide-GDP <=> H+ + GMP + Calomide  (cytosol)
   Genes: NOCA_RS14205
   KEGG R05223

21. rxn04413, EC 2.7.1.156
   GTP + Adenosyl cobinamide <=> GDP + H+ + Adenosyl cobinamide phosphate  (cytosol)
   Genes: NOCA_RS14200
   KEGG R06558

22. (S)-4-Amino-5-oxopentanoate 4,5-aminomutase, EC 5.4.3.8
   5-Aminolevulinate <=> L-Glutamate1-semialdehyde  (cytosol)
   Genes: NOCA_RS09790 and NOCA_RS03935
   KEGG R02272

23. L-glutamate-semialdehyde: NADP+ oxidoreductase(L-glutamyl-tRNA(Glu)-forming), EC 1.2.1.70
   NADPH + H+ + L-Glutamyl-tRNA-Glu <=> NADP + L-Glutamate1-semialdehyde + tRNA-Glu  (cytosol)
   Genes: NOCA_RS11350 and NOCA_RS03910
   KEGG R04109

24. L-Glutamate:tRNA(Glu) ligase (AMP-forming), EC 6.1.1.17, 6.1.1.24
   ATP + L-Glutamate + tRNA-Glu => PPi + AMP + H+ + L-Glutamyl-tRNA-Glu  (cytosol)
   Genes: NOCA_RS18370
   KEGG R05578

25. precorrin-8X methylmutase, EC 5.4.1.2, 5.4.99.60
   2 H+ + Cobalt-precorrin 8 <=> Cobyrinate  (cytosol)
   Genes: NOCA_RS16130 and NOCA_RS18750
   KEGG R05814

26. cob(II)yrinic acid-a,c-diamide:FMN oxidoreductase, EC 1.16.8.1
   FMNH2 + 2 Cob(II)yrinate diamide <=> FMN + 3 H+ + 2 Cob(I)yrinate diamide  (cytosol)
   Genes: NOCA_RS18735
   KEGG R05218

27. ATP:cob(I)yrinic acid-a,c-diamide Cobeta-adenosyltransferase, EC 2.5.1.17
   ATP + H+ + Cob(I)yrinate diamide <=> Triphosphate + Adenosyl cobyrinate diamide  (cytosol)
   Genes: NOCA_RS16105
   KEGG R05220

28. ATP:cobinamide Cobeta-adenosyltransferase, EC 2.5.1.17
   ATP + H+ + Cobinamide <=> Triphosphate + Adenosyl cobinamide  (cytosol)
   Genes: NOCA_RS16105
   KEGG R07268

29. adenosylcobyric acid:(R)-1-aminopropan-2-ol ligase (ADP-forming), EC 6.3.1.10
   ATP + 1-Aminopropan-2-ol + Adenosylcobyric acid <=> ADP + Phosphate + H+ + Adenosyl cobinamide  (cytosol)
   Genes: NOCA_RS16090
   KEGG R07302

30. adenosylcobyric acid synthase (glutamine-hydrolysing), EC 6.3.5.10
   4 H2O + 4 ATP + 4 L-Glutamine + Adenosyl cobyrinate diamide <=> 4 ADP + 4 Phosphate + 4 L-Glutamate + 4 H+ + Adenosylcobyric acid  (cytosol)
   Genes: NOCA_RS16065 and NOCA_RS14195
   KEGG R05225

31. Nicotinate-nucleotide:dimethylbenzimidazole phospho-D-ribosyltransferase, EC 2.4.2.21
   Nicotinate ribonucleotide + Dimethylbenzimidazole <=> H+ + Niacin + alpha-Ribazole 5'-phosphate  (cytosol)
   Genes: NOCA_RS16095 and NOCA_RS14210
   KEGG R04148

32. alpha-ribazole 5-phosphate phosphatase, EC 3.1.3.73
   H2O + alpha-Ribazole 5'-phosphate => Phosphate + alpha-Ribazole  (cytosol)
   KEGG R04594

33. Precorrin 8X 11,12-methylmutase, EC 5.4.1.2, 5.4.99.61
   3 H+ + Precorrin 8 <=> Hydrogenobyrinate  (cytosol)
   Genes: NOCA_RS16130 and NOCA_RS18750
   KEGG R05177

34. S-Adenosyl-L-methionine:uroporphyrin-III C-methyltransferase, EC 1.3.1.76
   NAD + Precorrin 2 => NADH + 2 H+ + Sirohydrochlorin  (cytosol)
   KEGG R03947

35. S-Adenosyl-L-methionine:uroporphyrin-III C-methyltransferase, EC 4.99.1.4
   Sirohydrochlorin + Fe2+ => 2 H+ + Siroheme  (cytosol)
   KEGG R02864

Genes: NOCA_RS16060, NOCA_RS20070, NOCA_RS18740, NOCA_RS16120, NOCA_RS16090, NOCA_RS18745, NOCA_RS16125, NOCA_RS03915, NOCA_RS03920, NOCA_RS16105, NOCA_RS18370, NOCA_RS03925, NOCA_RS16100, NOCA_RS14200, NOCA_RS09790, NOCA_RS03935, NOCA_RS16065, NOCA_RS14195, NOCA_RS16130, NOCA_RS18750, NOCA_RS14360, NOCA_RS18735, NOCA_RS11030, NOCA_RS14205, NOCA_RS20060, NOCA_RS08645, NOCA_RS16095, NOCA_RS14210, NOCA_RS11350, NOCA_RS03910, NOCA_RS16230

Subsystem: Porphyrin and chlorophyll metabolism